Galactose metabolism in Chloropicon primus

Class: Carbohydrate metabolism. Proteins placed by automatic annotation (unreviewed entries).

Member: UDP-glucose 4-epimerase (EC 5.1.3.2). Genes: A3770_05p36850 (A0A5B8ML20)
  UDP-alpha-D-glucose = UDP-alpha-D-galactose [RHEA:22168]
